Organism: Mycolicibacterium chlorophenolicum. Proteins placed by automatic annotation (unreviewed entries).

Member: glucose-1-phosphate adenylyltransferase (EC 2.7.7.27). Genes: glgC_1 (MCHLDSM_06473, A0A0J6VAI0), glgC_2 (MCHLDSM_07339, A0A0J6VAS7)
  alpha-D-glucose 1-phosphate + ATP + H(+) = ADP-alpha-D-glucose + diphosphate [RHEA:12120]
Member: maltokinase (EC 2.7.1.175). Genes: mak1 (MCHLDSM_05117, A0A0J6VIY1)
  D-maltose + ATP = alpha-maltose 1-phosphate + ADP + H(+) [RHEA:31915]
Other members. Genes: glgB (MCHLDSM_06310, A0A0J6Y6W1)

Pathway: glycogen biosynthesis (glycan biosynthesis) in Mycolicibacterium chlorophenolicum.
